L-histidine degradation into L-glutamate in Hyphomonas johnsonii MHS-2

Class: Amino-acid degradation. Proteins placed by automatic annotation (unreviewed entries).

Sub-pathway: N-formimidoyl-L-glutamate from L-histidine
Step 1 of 3: histidine ammonia-lyase (EC 4.3.1.3). Genes: hutH (HJO_15044, A0A059FDZ8)
  L-histidine = trans-urocanate + NH4(+) [RHEA:21232]
Step 2 of 3: urocanate hydratase (EC 4.2.1.49). Genes: hutU (HJO_15034, A0A059FE18)
  4-imidazolone-5-propanoate = trans-urocanate + H2O [RHEA:13101]
Step 3 of 3: imidazolonepropionase (EC 3.5.2.7). Genes: hutI (HJO_15049, A0A059FDX8)
  4-imidazolone-5-propanoate + H2O = N-formimidoyl-L-glutamate [RHEA:23660]
